Pathway: RNA polymerase - Trifolium pratense (red clover)
KEGG pathway tpra03020
Organism: Trifolium pratense (red clover) (Eukaryotes > Plants > Eudicots > Pea family)
Derived from the reference map by orthology, which does not show that the pathway is active here.
Class: Genetic Information Processing > Transcription

Genes
* 123924072: DNA-directed RNA polymerase I subunit 1 [K02999; EC 2.7.7.6]
* 123894581: DNA-directed RNA polymerase I subunit 2 [K03002; EC 2.7.7.6]
* 123905607: DNA-directed RNA polymerase II subunit RPB1 isoform X1 [K03006; EC 2.7.7.6]
* 123881662: DNA-directed RNA polymerases II, IV and V subunit 11 [K03008]
* 123886934: DNA-directed RNA polymerase II subunit RPB2 [K03010; EC 2.7.7.6]
* 123887344: DNA-directed RNA polymerase II subunit RPB2-like [K03010; EC 2.7.7.6]
* 123887346: DNA-directed RNA polymerase II subunit RPB2-like [K03010; EC 2.7.7.6]
* 123908488: DNA-directed RNA polymerase II subunit RPB2-like isoform X1 [K03010; EC 2.7.7.6]
* 123909490: DNA-directed RNA polymerase II subunit RPB3 [K03011]
* 123888381: DNA-directed RNA polymerases I, II, and III subunit RPABC2 [K03014]
* 123918777: DNA-directed RNA polymerase II subunit RPB7 [K03015]
* 123894566: DNA-directed RNA polymerase III subunit 1-like isoform X1 [K03018; EC 2.7.7.6]
* 123924192: DNA-directed RNA polymerase III subunit 1 [K03018; EC 2.7.7.6]
* 123889607: DNA-directed RNA polymerase III subunit RPC11 [K03019]
* 123883173: DNA-directed RNA polymerase III subunit 2-like [K03021; EC 2.7.7.6]
* 123886310: DNA-directed RNA polymerase III subunit 2-like isoform X1 [K03021; EC 2.7.7.6]
* 123894564: DNA-directed RNA polymerase III subunit 2-like [K03021; EC 2.7.7.6]
* 123902063: DNA-directed RNA polymerase III subunit 2-like [K03021; EC 2.7.7.6]
* 123902553: DNA-directed RNA polymerase III subunit RPC3 [K03023]
* 123902945: DNA-directed RNA polymerase III subunit RPC7 [K03024]
* 123912891: DNA-directed RNA polymerases I and III subunit RPAC1 [K03027]
* 123897546: LOW QUALITY PROTEIN: DNA-directed RNA polymerase subunit alpha-like [K03040; EC 2.7.7.6]
* rpoA (54614168): RNA polymerase alpha subunit [K03040; EC 2.7.7.6]
* rpoB (54614122): RNA polymerase beta subunit [K03043; EC 2.7.7.6]
* rpoC1 (54614120): RNA polymerase beta' subunit [K03046; EC 2.7.7.6]
* rpoC2 (54614149): RNA polymerase beta'' subunit [K03046; EC 2.7.7.6]
* 123890873: DNA-directed RNA polymerase IV subunit 1-like isoform X1 [K16250; EC 2.7.7.6]
* 123905876: DNA-directed RNA polymerase IV subunit 1-like isoform X1 [K16250; EC 2.7.7.6]
* 123905920: DNA-directed RNA polymerase V subunit 1-like isoform X1 [K16251; EC 2.7.7.6]
* 123907398: DNA-directed RNA polymerase V subunit 1-like isoform X1 [K16251; EC 2.7.7.6]
* 123897539: LOW QUALITY PROTEIN: DNA-directed RNA polymerases IV and V subunit 2-like [K16252; EC 2.7.7.6]
* 123902434: DNA-directed RNA polymerase IV and V subunit 7 [K16253]
* 123889419: DNA-directed RNA polymerase III subunit RPC9 [K25304]
